EMBL GEMs Massilia niastensis DSM 21313: Glycine and Serine Metabolism
Organism: Massilia niastensis DSM 21313
9 reactions and 13 genes.
The model file names no subsystems; reactions are grouped by the subsystem or pathway that their identifiers have in BiGG, VMH, KEGG or MetaCyc, so a group may be only a fragment of its pathway.

1. D-serine dehydrogenase (DSERDHr)
   NADP+ + D-Serine <-> 2-Aminomalonate semialdehyde + H+ + NADPH  (cytosol)
   Genes: WP_020652632.1

2. L-serine dehydrogenase (LSERDHr), EC 1.1.1.276
   NADP+ + L-Serine <-> 2-Aminomalonate semialdehyde + H+ + NADPH  (cytosol)
   Genes: WP_020652632.1 or WP_020656821.1

3. Glycerate kinase (GLYCK2), EC 2.7.1.31
   ATP + (R)-Glycerate -> D-Glycerate 2-phosphate + ADP + H+  (cytosol)
   Genes: WP_020655346.1

4. Phosphoglycerate dehydrogenase (PGCD), EC 1.1.1.95
   3-Phospho-D-glycerate + NAD+ -> 3-Phosphohydroxypyruvate + H+ + NADH  (cytosol)
   Genes: WP_020653098.1 or WP_020656966.1

5. Phosphoserine transaminase (PSERT), EC 2.6.1.52
   3-Phosphohydroxypyruvate + L-Glutamate -> 2-Oxoglutarate + O-Phospho-L-serine  (cytosol)
   Genes: WP_020652509.1

6. Phosphoserine phosphatase (L-serine) (PSP_L), EC 3.1.3.3
   H2O + O-Phospho-L-serine -> Phosphate + L-Serine  (cytosol)
   Genes: WP_020652141.1 or WP_020653968.1 or WP_020656934.1

7. Glycine hydroxymethyltransferase, reversible (GHMT2r), EC 2.1.2.1
   L-Serine + 5,6,7,8-Tetrahydrofolate <-> Glycine + H2O + 5,10-Methylenetetrahydrofolate  (cytosol)
   Genes: WP_020652633.1

8. Glycine C-acetyltransferase (GLYAT), EC 2.3.1.37
   Acetyl-CoA + Glycine <-> L-2-Amino-3-oxobutanoate + CoA  (cytosol)
   Genes: WP_020652347.1

9. L-serine deaminase (SERD_L), EC 4.3.1.19
   L-Serine -> Ammonium + Pyruvate  (cytosol)
   Genes: WP_020653668.1 or WP_026354239.1

Genes: WP_020652632.1, WP_020652633.1, WP_020652347.1, WP_020655346.1, WP_020656821.1, WP_020653098.1, WP_020656966.1, WP_020652509.1, WP_020652141.1, WP_020653968.1, WP_020656934.1, WP_020653668.1, WP_026354239.1